Membrane Metabolism in Dasania marina DSM 21967
Subsystem of EMBL GEMs Dasania marina DSM 21967, a genome-scale metabolic model of Dasania marina DSM 21967. It holds 9 reactions and 1 gene.
The model file names no subsystems; reactions are grouped by the subsystem or pathway that their identifiers have in BiGG, VMH, KEGG or MetaCyc, so a group may be only a fragment of its pathway.

- 3 H+ + (S)-Methylmalonyl-CoA + 2 Nicotinamide adenine dinucleotide phosphate - reduced + Arachidic acid → CO2 + Coenzyme A + H2O + 2 Nicotinamide adenine dinucleotide phosphate + Methyl behenic acid in the cytosol. FASm220, encoded by WP_019529300.1.
- 3 H+ + (S)-Methylmalonyl-CoA + 2 Nicotinamide adenine dinucleotide phosphate - reduced + Methyl behenic acid → CO2 + Coenzyme A + H2O + 2 Nicotinamide adenine dinucleotide phosphate + Dimethyl lignoceric acid in the cytosol. FASm240, encoded by WP_019529300.1.
- 3 H+ + (S)-Methylmalonyl-CoA + 2 Nicotinamide adenine dinucleotide phosphate - reduced + Dimethyl lignoceric acid → CO2 + Coenzyme A + H2O + 2 Nicotinamide adenine dinucleotide phosphate + Tri-methyl hexacosanoate in the cytosol. FASm260, encoded by WP_019529300.1.
- 3 H+ + (S)-Methylmalonyl-CoA + 2 Nicotinamide adenine dinucleotide phosphate - reduced + Tri-methyl hexacosanoate → CO2 + Coenzyme A + H2O + 2 Nicotinamide adenine dinucleotide phosphate + Tetra-methyl octacosanoate in the cytosol. FASm280, encoded by WP_019529300.1.
- 2 H+ + 2 Tetra-methyl octacosanoate + Phthiocerol A → 2 H2O + Phthiocerol dimycocerosate A (Mtb) in the cytosol. PDIMAS, no gene assigned.
- 14 H+ + 2 Malonyl-CoA + 2 (S)-Methylmalonyl-CoA + 10 Nicotinamide adenine dinucleotide phosphate - reduced + Eicosanoyl-ACP (n-C20:0) → 2 CO2 + 4 Coenzyme A + 5 H2O + 10 Nicotinamide adenine dinucleotide phosphate + Phthiocerol precursor bound ACP in the cytosol. PREPTHS, no gene assigned.
- H2O + Phthiocerol precursor bound ACP → Acyl carrier protein + H+ + Phthiocerol precursor in the cytosol. PREPHACPH, no gene assigned.
- H+ + Phthiocerol precursor → CO2 + Phthiodolone in the cytosol. PHTHDLS, no gene assigned.
- S-Adenosyl-L-methionine + Nicotinamide adenine dinucleotide phosphate - reduced + Phthiodolone → S-Adenosyl-L-homocysteine + Nicotinamide adenine dinucleotide phosphate + Phthiocerol A in the cytosol. PHTHS, no gene assigned.